L-lysine biosynthesis via DAP pathway in Nakamurella alba

Class: Amino-acid biosynthesis. Proteins placed by automatic annotation (unreviewed entries).

Sub-pathway: (S)-tetrahydrodipicolinate from L-aspartate
Step 1 of 4: aspartate kinase (EC 2.7.2.4). Genes: GIS00_24410 (A0A7K1FV61)
  L-aspartate + ATP = 4-phospho-L-aspartate + ADP [RHEA:23776]
Step 2 of 4: aspartate-semialdehyde dehydrogenase (EC 1.2.1.11). Genes: asd (GIS00_24405, A0A7K1FSG1)
  L-aspartate 4-semialdehyde + phosphate + NADP(+) = 4-phospho-L-aspartate + NADPH + H(+) [RHEA:24284]
Step 3 of 4: 4-hydroxy-tetrahydrodipicolinate synthase (EC 4.3.3.7). Genes: dapA (GIS00_07265, A0A7K1FHZ7)
  L-aspartate 4-semialdehyde + pyruvate = (2S,4S)-4-hydroxy-2,3,4,5-tetrahydrodipicolinate + H2O + H(+) [RHEA:34171]
Step 4 of 4: 4-hydroxy-tetrahydrodipicolinate reductase (EC 1.17.1.8). Genes: dapB (GIS00_07200, A0A7K1FI06)
  (S)-2,3,4,5-tetrahydrodipicolinate + NAD(+) + H2O = (2S,4S)-4-hydroxy-2,3,4,5-tetrahydrodipicolinate + NADH + H(+) [RHEA:35323]
  (S)-2,3,4,5-tetrahydrodipicolinate + NADP(+) + H2O = (2S,4S)-4-hydroxy-2,3,4,5-tetrahydrodipicolinate + NADPH + H(+) [RHEA:35331]

Sub-pathway: LL-2,6-diaminopimelate from (S)-tetrahydrodipicolinate (succinylase route)
Step 1 of 3: 2,3,4,5-tetrahydropyridine-2,6-dicarboxylate N-succinyltransferase (EC 2.3.1.117). Genes: dapD (GIS00_03095, A0A7K1FFN4)
  (S)-2,3,4,5-tetrahydrodipicolinate + succinyl-CoA + H2O = (S)-2-succinylamino-6-oxoheptanedioate + CoA [RHEA:17325]
Step 3 of 3: succinyl-diaminopimelate desuccinylase (EC 3.5.1.18). Genes: GIS00_07645 (A0A7K1FKP6)
  N-succinyl-(2S,6S)-2,6-diaminopimelate + H2O = (2S,6S)-2,6-diaminopimelate + succinate [RHEA:22608]

Sub-pathway: DL-2,6-diaminopimelate from LL-2,6-diaminopimelate
Step 1 of 1: diaminopimelate epimerase (EC 5.1.1.7). Genes: dapF (GIS00_21635, A0A7K1FTP6)
  (2S,6S)-2,6-diaminopimelate = meso-2,6-diaminopimelate [RHEA:15393]

Sub-pathway: L-lysine from DL-2,6-diaminopimelate
Step 1 of 1: diaminopimelate decarboxylase (EC 4.1.1.20). Genes: lysA (GIS00_06710, A0A7K1FK59)
  meso-2,6-diaminopimelate + H(+) = L-lysine + CO2 [RHEA:15101]
